Organism: Daucus carota
Source: MapMan bin assignment (PLAZA 5.0)

COP9 signalosome complex (10):
DCAR_011306, DCAR_013515, DCAR_013752, DCAR_015086, DCAR_016001, DCAR_016810, DCAR_019523, DCAR_020626, DCAR_027524, DCAR_029466

Deneddylase activities (6):
DCAR_000641, DCAR_002673, DCAR_004606, DCAR_012615, DCAR_018595, DCAR_026152

MapMan bin: Protein homeostasis > ubiquitin-proteasome system > ubiquitin-fold protein deconjugation > RUB deconjugation
Identifier: 19.2.3.3
Parent bin: Protein homeostasis > ubiquitin-proteasome system > ubiquitin-fold protein deconjugation
Child terms with annotated genes: Protein homeostasis > ubiquitin-proteasome system > ubiquitin-fold protein deconjugation > RUB deconjugation > COP9 signalosome complex (10); Protein homeostasis > ubiquitin-proteasome system > ubiquitin-fold protein deconjugation > RUB deconjugation > deneddylase activities (6)
